Pathway: Tryptophan metabolism - Mesobacillus subterraneus
KEGG pathway msut00380
Organism: Mesobacillus subterraneus (Prokaryotes > Bacteria > Bacilli > Mesobacillus)
Projected from a reference pathway through KEGG orthologs, so not all of it need apply to this organism.
Class: Metabolism > Amino acid metabolism

Tryptophan metabolism, tryptophan => kynurenine => 2-aminomuconate (module M00038, partly present):
Step 1: L-Tryptophan => L-Formylkynurenine. Reaction R00678. No gene is listed for this step.
Step 2: L-Formylkynurenine => L-Kynurenine. L-Formylkynurenine + H2O <=> Formate + L-Kynurenine (R01959, EC 3.5.1.9). Catalysed by arylformamidase: kynB (LC048_02435).
Step 3: L-Kynurenine => 3-Hydroxy-L-kynurenine. Reaction R01960. No gene is listed for this step.
Step 4: 3-Hydroxy-L-kynurenine => 3-Hydroxyanthranilate. 3-Hydroxy-L-kynurenine + H2O <=> 3-Hydroxyanthranilate + L-Alanine (R02668, EC 3.7.1.3). Catalysed by kynureninase: kynU (LC048_02425).
Step 5: 3-Hydroxyanthranilate => 2-Amino-3-carboxymuconate semialdehyde. 3-Hydroxyanthranilate + Oxygen <=> 2-Amino-3-carboxymuconate semialdehyde (R02665, EC 1.13.11.6). Catalysed by 3-hydroxyanthranilate 3,4-dioxygenase: LC048_10445.
Step 6: 2-Amino-3-carboxymuconate semialdehyde => 2-Aminomuconate semialdehyde. Reaction R04323. No gene is listed for this step.
Step 7: 2-Aminomuconate semialdehyde => 2-Aminomuconate. 2-Aminomuconate semialdehyde + NAD+ + H2O <=> 2-Aminomuconate + H+ + NADH (R03889, EC 1.2.1.32). Catalysed by aminomuconate-semialdehyde/2-hydroxymuconate-6-semialdehyde dehydrogenase: LC048_10430.

Further reactions:
Anthranilate => 3-Hydroxyanthranilate. Anthranilate + FADH2 + Oxygen <=> 3-Hydroxyanthranilate + FAD + H2O (R09517, EC 1.14.14.8). Catalysed by anthranilate 3-monooxygenase (FAD) / 4-hydroxyphenylacetate 3-monooxygenase: LC048_10460; FAD reductase [NAD(P)H]: LC048_10450.
3-Hydroxyanthranilate => Cinnavalininate. 2 3-Hydroxyanthranilate + 4 Oxygen <=> Cinnavalininate + 2 Superoxide + 2 Hydrogen peroxide + 2 H+ (R02670, EC 1.11.1.6). Catalysed by catalase: katA (LC048_02340), LC048_17405.
Indole-3-acetaldehyde => Indole-3-acetate. Indole-3-acetaldehyde + NAD+ + H2O <=> Indole-3-acetate + NADH + H+ (R02678, EC 1.2.1.3). Catalysed by aldehyde dehydrogenase (NAD+): LC048_10885, LC048_12280.
(Indol-3-yl)acetamide => Indole-3-acetate. (Indol-3-yl)acetamide + H2O <=> Indole-3-acetate + Ammonia (R03096, EC 3.5.1.4). Catalysed by amidase: LC048_18180.
L-Formylkynurenine => Formylanthranilate. L-Formylkynurenine + H2O <=> Formylanthranilate + L-Alanine (R03936, EC 3.7.1.3). Catalysed by kynureninase: kynU.
Formylanthranilate => Anthranilate. Formylanthranilate + H2O <=> Formate + Anthranilate (R00988, EC 3.5.1.9). Catalysed by arylformamidase: kynB.
L-Kynurenine => Anthranilate. L-Kynurenine + H2O <=> Anthranilate + L-Alanine (R00987, EC 3.7.1.3). Catalysed by kynureninase: kynU.
2-Oxoadipate => Glutaryl-CoA. 2-Oxoadipate + CoA + NAD+ <=> Glutaryl-CoA + CO2 + NADH + H+ (R01933, EC 1.2.1.-). Catalysed by dihydrolipoyl dehydrogenase: lpdA (LC048_05725), lpdA (LC048_14060); 2-oxoglutarate dehydrogenase E2 component (dihydrolipoamide succinyltransferase): odhB (LC048_07935).
Crotonoyl-CoA => (S)-3-Hydroxybutanoyl-CoA. (S)-3-Hydroxybutanoyl-CoA <=> Crotonoyl-CoA + H2O (R03026, EC 4.2.1.17). Catalysed by enoyl-CoA hydratase: LC048_12290.
Acetoacetyl-CoA => Acetyl-CoA. 2 Acetyl-CoA <=> CoA + Acetoacetyl-CoA (R00238, EC 2.3.1.9). Catalysed by acetyl-CoA C-acetyltransferase: LC048_02240, LC048_05965, LC048_11005.
5-Hydroxy-N-formylkynurenine => 5-Hydroxykynurenine. 5-Hydroxy-N-formylkynurenine + H2O <=> 5-Hydroxykynurenine + Formate (R04911, EC 3.5.1.9). Catalysed by arylformamidase: kynB.
5-Hydroxyindoleacetaldehyde => 5-Hydroxyindoleacetate. 5-Hydroxyindoleacetaldehyde + NAD+ + H2O <=> 5-Hydroxyindoleacetate + H+ + NADH (R04903, EC 1.2.1.3). Catalysed by aldehyde dehydrogenase (NAD+): LC048_10885, LC048_12280.
